Organism: Zostera marina
Source: MapMan bin assignment (PLAZA 5.0)

Genes assigned to this bin (1):
- Zosma03g32990

MapMan bin: Cell cycle organisation > mitosis and meiosis > meiotic recombination > meiotic crossover > class I interference-sensitive crossover pathway > MSH4-MSH5 Holliday junction stabilizing heterodimer > component MSH5
Identifier: 13.3.5.5.1.2.2
Parent bin: Cell cycle organisation > mitosis and meiosis > meiotic recombination > meiotic crossover > class I interference-sensitive crossover pathway > MSH4-MSH5 Holliday junction stabilizing heterodimer
